Pathway: Carbon fixation in photosynthetic organisms - Helicobacter cinaedi PAGU611
KEGG pathway hcp00710
Organism: Helicobacter cinaedi PAGU611 (Prokaryotes > Bacteria > Campylobacterota > Helicobacter)
Genes are placed on KEGG's reference pathway by orthology. The organism may not use every step.
Class: Metabolism > Energy metabolism

## CAM (Crassulacean acid metabolism), dark (module M00168, complete in this genome)
Step 1: Phosphoenolpyruvate + CO2 => Oxaloacetate. Orthophosphate + Oxaloacetate <=> H2O + Phosphoenolpyruvate + CO2 (R00345, EC 4.1.1.31). Catalysed by phosphoenolpyruvate carboxylase: ppc (HCN_2037).
Step 2: Oxaloacetate => (S)-Malate. (S)-Malate + NAD+ <=> Oxaloacetate + NADH + H+ (R00342, EC 1.1.1.37). Catalysed by malate dehydrogenase: mdh (HCN_1584).

## Reductive pentose phosphate cycle (Calvin cycle) (module M00165, partly present)
Step 1: CO2 + D-Ribulose 1,5-bisphosphate => 3-Phospho-D-glycerate. Reaction R00024. No gene is listed for this step.
Step 2: 3-Phospho-D-glycerate => 3-Phospho-D-glyceroyl phosphate. ATP + 3-Phospho-D-glycerate <=> ADP + 3-Phospho-D-glyceroyl phosphate (R01512, EC 2.7.2.3). Catalysed by phosphoglycerate kinase: pgk (HCN_0529).
Step 3: 3-Phospho-D-glyceroyl phosphate => D-Glyceraldehyde 3-phosphate. D-Glyceraldehyde 3-phosphate + Orthophosphate + NAD+ <=> 3-Phospho-D-glyceroyl phosphate + NADH + H+ (R01061, EC 1.2.1.12). Catalysed by glyceraldehyde 3-phosphate dehydrogenase (phosphorylating): HCN_1502, gap_1 (HCN_0004).
Step 4: D-Glyceraldehyde 3-phosphate <=> Glycerone phosphate (R01015, EC 5.3.1.1). Catalysed by triosephosphate isomerase (TIM): tpiA (HCN_1901).
Step 5: D-Glyceraldehyde 3-phosphate + Glycerone phosphate => D-Fructose 1,6-bisphosphate. D-Fructose 1,6-bisphosphate <=> Glycerone phosphate + D-Glyceraldehyde 3-phosphate (R01068, EC 4.1.2.13). Catalysed by fructose-bisphosphate aldolase, class II: fba (HCN_1226).
Step 6: D-Fructose 1,6-bisphosphate => D-Fructose 6-phosphate. D-Fructose 1,6-bisphosphate + H2O <=> D-Fructose 6-phosphate + Orthophosphate (R00762, EC 3.1.3.11). Catalysed by fructose-1,6-bisphosphatase I: fbp (HCN_0423).
Step 7: D-Fructose 6-phosphate + D-Glyceraldehyde 3-phosphate <=> D-Erythrose 4-phosphate + D-Xylulose 5-phosphate (R01067, EC 2.2.1.1). Catalysed by transketolase: tkt (HCN_0756), HCN_0757, HCN_0017, HCN_0018, tktA (HCN_0812).
Step 8: D-Erythrose 4-phosphate + Glycerone phosphate => Sedoheptulose 1,7-bisphosphate. Sedoheptulose 1,7-bisphosphate <=> Glycerone phosphate + D-Erythrose 4-phosphate (R01829, EC 4.1.2.13). Catalysed by fructose-bisphosphate aldolase, class II: fba.
Step 9: From the product of step 7: D-Erythrose 4-phosphate + D-Fructose 6-phosphate => Sedoheptulose 7-phosphate + D-Glyceraldehyde 3-phosphate. Reaction R08575. No gene is listed for this step.
Step 10: From the product of step 8: Sedoheptulose 1,7-bisphosphate => Sedoheptulose 7-phosphate. Reaction R01845. No gene is listed for this step.
Step 11: Sedoheptulose 7-phosphate + D-Glyceraldehyde 3-phosphate <=> D-Ribose 5-phosphate + D-Xylulose 5-phosphate (R01641, EC 2.2.1.1). Catalysed by transketolase: tkt, HCN_0757, HCN_0017, HCN_0018, tktA.
Step 12: D-Ribose 5-phosphate <=> D-Ribulose 5-phosphate (R01056, EC 5.3.1.6). Catalysed by ribose 5-phosphate isomerase B: rpiB (HCN_1240).
Step 13: From the product of step 11: D-Xylulose 5-phosphate => D-Ribulose 5-phosphate. D-Ribulose 5-phosphate <=> D-Xylulose 5-phosphate (R01529, EC 5.1.3.1). Catalysed by ribulose-phosphate 3-epimerase: rpe (HCN_0425).
Step 14: D-Ribulose 5-phosphate => D-Ribulose 1,5-bisphosphate. Reaction R01523. No gene is listed for this step.

## Further reactions
(S)-Malate <=> Pyruvate + CO2. (S)-Malate + NADP+ <=> Pyruvate + CO2 + NADPH + H+ (R00216, EC 1.1.1.40). Catalysed by malate dehydrogenase (oxaloacetate-decarboxylating)(NADP+): HCN_0118.

## Modules complete in this genome
CAM (Crassulacean acid metabolism), dark (M00168)
